One subsystem of EMBL GEMs Streptomyces olivochromogenes DSM 40451, a genome-scale metabolic model of Streptomyces olivochromogenes DSM 40451: 3 reactions and 5 genes.
The model file names no subsystems; reactions are grouped by the subsystem or pathway that their identifiers have in BiGG, VMH, KEGG or MetaCyc, so a group may be only a fragment of its pathway.

- FMN + H+ + NADPH => NADP+ + Flavin mononucleotide reduced in the cytosol. FMN reductase  NADPH dependent, no gene assigned.
- 2 H+ [cytosol] + 0.5 O2 [cytosol] + Menaquinol 7 [cytosol] => H2O [cytosol] + 2 H+ [extracellular space] + Menaquinone 7 [cytosol]. Menaquinol oxidase  71 protons, encoded by WP_054236914.1 and WP_067376810.1.
- H+ + NADH + Menaquinone 7 => NAD+ + Menaquinol 7 in the cytosol. NADH dehydrogenase  Menaquinone 7  no proton, encoded by WP_067360004.1 or WP_067374787.1 or WP_067376147.1.

Genes: WP_054236914.1, WP_067376810.1, WP_067360004.1, WP_067374787.1, WP_067376147.1

Subsystem: Membrane bioenergetics